EMBL GEMs Collinsella bouchesdurhonensis Marseille P3296, a genome-scale metabolic model of Collinsella bouchesdurhonensis Marseille P3296: subsystems with one or two reactions
The model file names no subsystems; reactions are grouped by the subsystem or pathway that their identifiers have in BiGG, VMH, KEGG or MetaCyc, so a group may be only a fragment of its pathway.

1. HPA permease
   H+ [periplasm] + 3 Hydroxyphenylacetic acid [periplasm] -> H+ [cytosol] + 3 Hydroxyphenylacetic acid [cytosol]
   Genes: BQ9843_RS05060 [WP_040219477_1]
2. HPA monooxygenase, EC 1.14.14.9
   H+ + NADH + O2 + 3 Hydroxyphenylacetic acid -> H2O + NAD+ + 3-4-Dihydroxyphenylacetate  (cytosol)
   Genes: BQ9843_RS00230 [WP_075843416_1] and thiD [WP_075843713_1]
Subsystem: Aromatic Acid Breakdown

1. 5 carboxymethyl 2 hydroxymuconate delta isomerase, EC 5.3.3.10
   5-Carboxymethyl-2-hydroxymuconate -> 5-Carboxy-2-oxohept-3-enedioate  (cytosol)
2. 5 carboxy 2 oxohept 3 enedioate decarboxylation
   H+ + 5-Carboxy-2-oxohept-3-enedioate -> CO2 + 2-Hydroxyhepta-2-4-dienedioate  (cytosol)
Subsystem: Tyrosine metabolism

1. Phosphoacetylglucosamine mutase, EC 5.4.2.3
   N-Acetyl-D-glucosamine 6-phosphate <-> N-Acetyl-D-glucosamine 1-phosphate  (cytosol)
Subsystem: Aminosugars metabolism

1. Adenylate kinase (Inorganic triphosphate), EC 2.7.4.3
   AMP + Inorganic triphosphate <-> ADP + Diphosphate  (cytosol)
   Genes: BQ9843_RS06730 [WP_075844412_1]
2. CTP synthase  NH3, EC 6.3.4.2
   ATP + Ammonium + UTP -> ADP + CTP + 2 H+ + Phosphate  (cytosol)
   Genes: BQ9843_RS02475 [WP_075843768_1]
Subsystem: Nucleotide Metabolism

1. Adenylate kinase (d form)
   DAMP + DATP <-> 2 DADP  (cytosol)
   Genes: BQ9843_RS06730 [WP_075844412_1]
Subsystem: Nucleotides

1. Phosphoribosylaminoimidazole carboxylase, EC 4.1.1.21
   5-amino-1-(5-phospho-D-ribosyl)imidazole + CO2 <-> 5-amino-1-(5-phospho-D-ribosyl)imidazole-4-carboxylate + H+  (cytosol)
   Genes: purE [WP_040219680_1]
Subsystem: IMP Biosynthesis

1. Alcohol dehydrogenase  glycerol  NADP, EC 1.1.1.72
   D-Glyceraldehyde + H+ + NADPH -> Glycerol + NADP+  (cytosol)
   Genes: BQ9843_RS04700 [WP_075844066_1] or BQ9843_RS05065 [WP_075844162_1]
Subsystem: Glycerolipid metabolism

1. Alcohol dehydrogenase Propanal, EC 1.1.1.202
   H+ + NADH + Propanal <-> NAD+ + 1-Propanol  (cytosol)
   Genes: BQ9843_RS07030 [WP_075844444_1]
Subsystem: 1 2 Propanediol Catabolism

1. Adenosine 5'-phosphosulfate reductase;, EC 1.8.4.10
   Adenosine 5'-phosphosulfate + Reduced thioredoxin -> AMP + 2 H+ + Sulfite + Oxidized thioredoxin  (cytosol)
2. Sulfite reductase (ferredoxin dependent)
   8 H+ + Sulfite + 3 Ferredoxin (reduced form 4:2) -> 3 H2O + Hydrogen sulfide + 3 Ferredoxin (oxidized form 4:2)  (cytosol)
Subsystem: Sulfur metabolism

1. L-arginine transport via ABC system, EC 3.6.3.21
   ATP [cytosol] + H2O [cytosol] + L-Arginine [extracellular space] -> ADP [cytosol] + L-Arginine [cytosol] + H+ [cytosol] + Phosphate [cytosol]
   Genes: WP_040220695.1 and BQ9843_RS04235 [WP_075843998_1] and BQ9843_RS07625 [WP_075844528_1]
2. L-threonine transport via ABC system
   ATP [cytosol] + H2O [cytosol] + L-Threonine [extracellular space] -> ADP [cytosol] + H+ [cytosol] + Phosphate [cytosol] + L-Threonine [cytosol]
   Genes: BQ9843_RS00135 [WP_022387146_1] and BQ9843_RS00145 [WP_075843404_1] and WP_075843475.1 and BQ9843_RS00140 [WP_075843476_1] and BQ9843_RS00150 [WP_083647842_1]
Subsystem: ATP-driven transport

1. Benzoate CoA ligase, EC 6.2.1.25
   ATP + CoA + 4 H+ + Benzoate -> AMP + Diphosphate + Benzoyl-CoA  (cytosol)
2. Benzoylsuccinyl-CoA thiolase
   CoA + 4 H+ + O-Succinylbenzoyl-CoA <-> Succinyl-CoA + Benzoyl-CoA  (cytosol)
Subsystem: Aromatic Compound degradation

1. Betaine-aldehyde dehydrogenase, EC 1.2.1.8
   Betaine aldehyde + H2O + NAD+ -> Glycine betaine + 2 H+ + NADH  (cytosol)
Subsystem: Glycine, serine and threonine metabolism

1. Calcium transport via ABC system, EC 3.6.3.8
   ATP [cytosol] + H2O [cytosol] + Calcium [extracellular space] -> ADP [cytosol] + Calcium [cytosol] + H+ [cytosol] + Phosphate [cytosol]
   Genes: BQ9843_RS01755 [WP_075843687_1]
2. Thioredoxin reductase (NADPH), EC 1.8.1.9
   H+ + NADPH + Oxidized thioredoxin -> NADP+ + Reduced thioredoxin  (cytosol)
   Genes: BQ9843_RS03145 [WP_075843850_1]
Subsystem: Oxidative Phosphorylation

1. Carbamate kinase, EC 2.7.2.2
   ATP + CO2 + Ammonium <-> ADP + Carbamoyl phosphate + 2 H+  (cytosol)
   Genes: arcC [WP_075844550_1]
2. Nitrite Reductase (Ubiquinole-8, periplasm)
   3 Ubiquinol-8 [cytosol] + 2 H+ [periplasm] + Nitrite [periplasm] -> 3 Ubiquinone-8 [cytosol] + 2 H2O [periplasm] + Ammonium [periplasm]
Subsystem: Nitrogen metabolism

1. Choline dehydrogenase, EC 1.1.1.1
   Choline + NAD+ -> Betaine aldehyde + H+ + NADH  (cytosol)
   Genes: adhE [WP_022387518_1] or BQ9843_RS07185 [WP_083647989_1]
Subsystem: Other Amino Acid Metabolism

1. Deoxyadenosine kinase, EC 2.7.1.76
   ATP + Deoxyadenosine -> ADP + DAMP + H+  (cytosol)
2. Nucleoside diphosphate kinase  ATPIDP, EC 2.7.4.6
   ATP + IDP -> ADP + ITP  (cytosol)
   Genes: ndk [WP_075843720_1]
Subsystem: Purine metabolism

1. Dihydroneopterin aldolase
   Dihydroneopterin -> Glycolaldehyde + 2 Amino 4 hydroxy 6 hydroxymethyl 7 8 dihydropteridine  (cytosol)
   Genes: folB [WP_075844055_1]
2. PABB, EC 2.6.1.85
   Chorismate + Ammonium -> 4-amino-4-deoxychorismate + H2O  (cytosol)
Subsystem: Folate biosynthesis

1. Decaprenyl synthase, EC 2.5.1.91
   Farnesyl diphosphate + 7 Isopentenyl diphosphate -> 7 Diphosphate + All trans Decaprenyl diphosphate  (cytosol)
   Genes: BQ9843_RS03320 [WP_075843875_1]
2. Undecaprenyl-diphosphate synthase
   Isopentenyl diphosphate + All trans Decaprenyl diphosphate -> Diphosphate + Undecaprenyl diphosphate  (cytosol)
   Genes: BQ9843_RS03320 [WP_075843875_1]
Subsystem: Polyprenyl Metabolism

1. FAO10
   ATP + 9 CoA + 7 FAD + 8 H2O + 8 NAD+ + Octadecenoate (n-C18:1) -> 9 Acetyl-CoA + AMP + 7 FADH2 + 8 H+ + 8 NADH + Diphosphate  (cytosol)
2. Fatty acid oxidation (octadecanoate)
   ATP + 9 CoA + 8 FAD + 8 H2O + 8 NAD+ + Octadecanoate (n-C18:0) -> 9 Acetyl-CoA + AMP + 8 FADH2 + 8 H+ + 8 NADH + Diphosphate  (cytosol)
Subsystem: Fatty Acid Metabolism

1. D Fructose 1 phosphate D glyceraldehyde 3 phosphate lyase, EC 4.1.2.13
   D-Fructose 1-phosphate <-> Dihydroxyacetone phosphate + D-Glyceraldehyde  (cytosol)
   Genes: fba [WP_075843401_1] or BQ9843_RS01190 [WP_075843551_1]
2. D sorbitol dehydrogenase  D fructose producing, EC 1.1.1.15
   NAD+ + D-Sorbitol -> D-Fructose + H+ + NADH  (cytosol)
   Genes: BQ9843_RS06635 [WP_075844402_1]
Subsystem: Fructose and mannose metabolism

1. FMN dependent monooxygenase  sulfoacetate
   O2 + Flavin mononucleotide reduced + Sulfoacetate -> FMN + Glyoxylate + H+ + H2O + Sulfite  (cytosol)
Subsystem: Phosphate and sulfur

1. FMN reductase  NADPH dependent
   FMN + H+ + NADPH -> NADP+ + Flavin mononucleotide reduced  (cytosol)
   Genes: BQ9843_RS05845 [WP_083647949_1]
Subsystem: Membrane bioenergetics

1. D-galactarte transport via proton symport, reversible
   D-Galactarate [extracellular space] + H+ [extracellular space] <-> D-Galactarate [cytosol] + H+ [cytosol]
Subsystem: Putative Transporters

1. Beta-glucuronidase (tryptophanyl)
   H2O + Tryptophanyl-beta-D-glucuronide -> D-Glucuronate + H+ + L-Tryptophan  (cytosol)
2. Glucuronosyltransferase (tryptophanyl)
   L-Tryptophan + UDP-D-glucuronate <-> UDP + Tryptophanyl-beta-D-glucuronide  (cytosol)
Subsystem: Galactose metabolism

1. Glycerate kinase, EC 2.7.1.31
   ATP + (R)-Glycerate -> 3-Phospho-D-glycerate + ADP + H+  (cytosol)
   Genes: tadA [WP_075844255_1]
Subsystem: Glyoxylate Metabolism

1. HCO3 equilibration reaction, EC 4.2.1.1
   CO2 + H2O <-> H+ + Bicarbonate  (cytosol)
   Genes: none (spontaneous)
Subsystem: Butanoate metabolism

1. HSDx, EC 1.1.1.3
   L-Homoserine + NAD+ <-> L-Aspartate 4-semialdehyde + H+ + NADH  (cytosol)
   Genes: BQ9843_RS00155 [WP_075843405_1]
2. Threonine aldolase, EC 4.1.2.5
   L-Threonine -> Acetaldehyde + Glycine  (cytosol)
   Genes: BQ9843_RS08095 [WP_075844614_1]
Subsystem: Glycine, serine, alanine, and threonine metabolism

1. Isocitrate dehydrogenase (NAD), EC 1.1.1.41
   Isocitrate + NAD+ <-> 2-Oxoglutarate + CO2 + NADH  (cytosol)
   Genes: BQ9843_RS01270 [WP_075843565_1]
Subsystem: Citrate cycle (TCA cycle)

1. Inositol 2-dehydrogenase, EC 1.1.1.18
   Myo-Inositol + NAD+ -> H+ + NADH + 2-Inosose  (cytosol)
   Genes: BQ9843_RS06045 [WP_075844297_1] or BQ9843_RS08085 [WP_083648023_1]
2. Pyruvate,phosphate dikinase., EC 2.7.9.1
   ATP + Phosphate + Pyruvate -> AMP + H+ + Phosphoenolpyruvate + Diphosphate  (cytosol)
   Genes: ppdK [WP_075843881_1]
Subsystem: Central Metabolism

1. Mehler reaction, EC 1.6.3.2
   H+ + NADPH + 0.5 O2 -> H2O + NADP+  (cytosol)
   Genes: BQ9843_RS04380 [WP_075844022_1]
Subsystem: Photosynthesis

1. Nucleoside-triphosphatase (ATP), EC 3.6.4.9
   ATP + H2O -> ADP + H+ + Phosphate  (cytosol)
   Genes: dnaK [WP_075843644_1] or WP_075844718.1 or WP_083647942.1
2. ATP maintenance requirement, EC 3.6.1.15, 3.6.1.3, 3.6.1.5
   ATP + H2O -> ADP + H+ + Phosphate  (cytosol)
   Genes: none (spontaneous)
Subsystem: Biomass and maintenance functions

1. Pyridoxal-5-phosphate synthase
   Glyceraldehyde 3-phosphate + L-Glutamine + Alpha-D-Ribose 5-phosphate -> L-Glutamate + H+ + 3 H2O + Phosphate + Pyridoxal 5'-phosphate  (cytosol)
   Genes: pdxS [WP_075844472_1] and pdxT [WP_075844473_1]
2. Ornithine transacetylase, EC 2.3.1.35
   N2-Acetyl-L-ornithine + L-Glutamate <-> N-Acetyl-L-glutamate + Ornithine  (cytosol)
   Genes: WP_075843492.1 or argJ [WP_075844491_1]
Subsystem: Amino Acid Metabolism

1. Pyruvate carboxylase, EC 6.4.1.1
   ATP + Bicarbonate + Pyruvate -> ADP + H+ + Oxaloacetate + Phosphate  (cytosol)
   Genes: dut [WP_075843848_1] or accC [WP_075843909_1] or (accC [WP_075844231_1] and WP_083647929.1)
Subsystem: TCA cycle

1. Polyphosphate kinase
   ATP + Diphosphate -> ADP + Inorganic triphosphate  (cytosol)
   Genes: ppk1 [WP_075843984_1]
2. Polyphosphate kinase
   ATP + Phosphate -> ADP + Diphosphate  (cytosol)
   Genes: ppk1 [WP_075843984_1]
Subsystem: Respiration

1. Phosphoribosylaminoimidazole synthetase, EC 6.3.3.1
   ATP + 2-(Formamido)-N1-(5-phospho-D-ribosyl)acetamidine -> ADP + 5-amino-1-(5-phospho-D-ribosyl)imidazole + H+ + Phosphate  (cytosol)
   Genes: purM [WP_075844182_1]
Subsystem: Nucleotides and nucleic acids

1. D sorbitol transport in via proton symport
   H+ [extracellular space] + D-Sorbitol [extracellular space] -> H+ [cytosol] + D-Sorbitol [cytosol]
Subsystem: Secondary transporters

1. Succinyl-coA reductase (NADPH), EC 1.2.1.76
   H+ + NADPH + Succinyl-CoA <-> CoA + NADP+ + Succinic semialdehyde  (cytosol)
Subsystem: Oxidoreduction of electron transfer metabolites

1. Ferredoxin-sulfite reductase, EC 1.8.7.1
   8 H+ + Sulfite + 6 Reduced ferredoxin -> 3 H2O + Hydrogen sulfide + 6 Oxidized ferredoxin  (cytosol)
Subsystem: Sulfur Cysteine and methionine metabolism

1. Hydrogen peroxide reductase (thioredoxin), EC 1.11.1.16
   Hydrogen peroxide + Reduced thioredoxin -> 2 H2O + Oxidized thioredoxin  (cytosol)
Subsystem: Cofactor and Prosthetic Group Metabolism

1. Thiaminase, EC 3.5.99.2
   H2O + Thiamin -> 4-Amino-5-hydroxymethyl-2-methylpyrimidine + 4-Methyl-5-(2-hydroxyethyl)-thiazole + H+  (cytosol)
Subsystem: Thiamine metabolism

1. Tryptophan transaminase, EC 2.6.1.27
   2-Oxoglutarate + L-Tryptophan <-> L-Glutamate + Indolepyruvate  (cytosol)
   Genes: BQ9843_RS08195 [WP_022386804_1] or WP_082218694.1
Subsystem: Tryptophan metabolism